Lipid IV(A) biosynthesis in Halopseudomonas xinjiangensis

Class: Glycolipid biosynthesis. Proteins placed by automatic annotation (unreviewed entries).

Sub-pathway: lipid IV(A) from (3R)-3-hydroxytetradecanoyl-[acyl-carrier-protein] and UDP-N-acetyl-alpha-D-glucosamine
Step 1 of 6: acyl-[acyl-carrier-protein]--UDP-N-acetylglucosamine O-acyltransferase (EC 2.3.1.129). Genes: lpxA (SAMN05216421_2177, A0A1H1UZG9)
  a (3R)-hydroxyacyl-[ACP] + UDP-N-acetyl-alpha-D-glucosamine = a UDP-3-O-[(3R)-3-hydroxyacyl]-N-acetyl-alpha-D-glucosamine + holo-[ACP] [RHEA:67812]
Step 2 of 6: UDP-3-O-acyl-N-acetylglucosamine deacetylase (EC 3.5.1.108). Genes: lpxC (SAMN05216421_0264, A0A1H1LQR8)
  a UDP-3-O-[(3R)-3-hydroxyacyl]-N-acetyl-alpha-D-glucosamine + H2O = a UDP-3-O-[(3R)-3-hydroxyacyl]-alpha-D-glucosamine + acetate [RHEA:67816]
Step 4 of 6: UDP-2,3-diacylglucosamine diphosphatase (EC 3.6.1.54). Genes: lpxH (SAMN05216421_1186, A0A1H1QPC0)
  UDP-2-N,3-O-bis[(3R)-3-hydroxytetradecanoyl]-alpha-D-glucosamine + H2O = 2-N,3-O-bis[(3R)-3-hydroxytetradecanoyl]-alpha-D-glucosaminyl 1-phosphate + UMP + 2 H(+) [RHEA:25213]
Step 6 of 6: tetraacyldisaccharide 4'-kinase (EC 2.7.1.130). Genes: lpxK (SAMN05216421_1392, A0A1H1RLP1)
  a lipid A disaccharide + ATP = a lipid IVA + ADP + H(+) [RHEA:67840]
